A KEGG organism pathway
Organism: Equus asinus (ass) (Eukaryotes > Animals > Mammals > Perissodactyla)
The steps and any description are KEGG's general ones. This genome's genes are matched to them by orthology.

Interactions and regulation (reference wiring, genes placed by orthology):
LIF activates LIFR/IL6ST.
LIFR/IL6ST activates JAK1/JAK2/JAK3, GRB2 and PIK3CA group (PIK3CA, PIK3CD, PIK3CB, PIK3R3, PIK3R2, PIK3R1).
PIK3CA group indirectly activates AKT3/AKT1/AKT2.
GRB2 indirectly activates MAP2K1/MAP2K2.
MAP2K1/MAP2K2 activates MAPK3/MAPK1 by phosphorylation.
MAPK3/MAPK1 inhibits TBX3.
TBX3 induces expression of NANOG.
NANOG induces expression of POU5F1.
POU5F1 induces expression of SOX2.
SOX2 induces expression of NANOG.
JAK1/JAK2/JAK3 activates STAT3.
STAT3 induces expression of KLF4 and MYC.
KLF4 induces expression of SOX2.
INHBA group (INHBA, INHBB, INHBC, INHBE) activates ACVR1B group (ACVR1B, ACVR1C, ACVR2A, ACVR2B).
ACVR1B group activates SMAD2/SMAD3.
NODAL activates ACVR1B group.
BMP4 activates BMPR1A group (BMPR1A, BMPR1B, ACVR1, BMPR2).
BMPR1A group activates SMAD1/SMAD5/SMAD9.
BMPR1A group indirectly inhibits MAPK3/MAPK1 and MAPK14 group (MAPK14, MAPK13, MAPK12, MAPK11).
SMAD1/SMAD5/SMAD9 induces expression of DUSP9 and ID1 group (ID1, ID2, ID3, ID4).
SMAD1/SMAD5/SMAD9 binds SMAD4.
DUSP9 inhibits MAPK3/MAPK1.
WNT1 group (WNT1, WNT2B, WNT2, WNT3A, WNT3, WNT4, WNT5B, WNT5A, WNT6, WNT7A, WNT7B, WNT8A, WNT8B, WNT9B, WNT9A, WNT10B, WNT10A, WNT11, WNT16, 106821810 [WNT9]) activates FZD2 group (FZD2, FZD3, FZD4, FZD8, FZD5, FZD6, FZD1, FZD7, FZD9, FZD10).
FZD2 group activates DVL3/DVL2/DVL1.
DVL3/DVL2/DVL1 inhibits GSK3B.
GSK3B inhibits CTNNB1 by phosphorylation.
CTNNB1 inhibits TCF3.
TCF3 represses expression of ESRRB.
The complex of APC/APC2 + AXIN1/AXIN2 + CTNNB1 activates TCF7.
SMAD2/SMAD3 binds SMAD4.
FGF2 activates FGFR1 group (FGFR1, FGFR2, FGFR3, FGFR4).
FGFR1 group activates HRAS group (HRAS, KRAS, NRAS, 106829397 [KRAS]) and PIK3CA group.
HRAS group activates RAF1/106830991 [RAF1].
RAF1/106830991 [RAF1] activates MAP2K1/MAP2K2 by phosphorylation.
IGF1 activates IGF1R.
IGF1R activates PIK3CA group.
WNT1 group activates FZD2 group.
GSK3B inhibits MYC by phosphorylation.

Genes:
WNT2B (106828591): protein Wnt-2b [K00182]
WNT2 (106829346): protein Wnt-2 [K00182]
WNT3A (106821809): protein Wnt-3a [K00312]
WNT3 (106836509): proto-oncogene Wnt-3 [K00312]
WNT4 (106840003): protein Wnt-4 isoform X1 [K00408]
WNT5B (106824632): protein Wnt-5b isoform X1 [K00444]
WNT5A (106848670): protein Wnt-5a isoform X1 [K00444]
WNT6 (106838461): protein Wnt-6 isoform X3 [K00445]
WNT7A (106829376): protein Wnt-7a isoform X1 [K00572]
WNT7B (106845973): protein Wnt-7b isoform X2 [K00572]
WNT8A (106839204): protein Wnt-8a isoform X3 [K00714]
WNT8B (106846753): protein Wnt-8b [K00714]
PIK3CA (106829313): phosphatidylinositol 4,5-bisphosphate 3-kinase catalytic subunit alpha isoform isoform X1 [K00922; EC 2.7.1.153]
PIK3CD (106836695): phosphatidylinositol 4,5-bisphosphate 3-kinase catalytic subunit delta isoform isoform X1 [K00922; EC 2.7.1.153]
PIK3CB (106838100): phosphatidylinositol 4,5-bisphosphate 3-kinase catalytic subunit beta isoform [K00922; EC 2.7.1.153]
106821810: wingless-type MMTV integration site family, member 9 [K01064]
WNT9B (106836490): protein Wnt-9b [K01064]
WNT9A (123289075): wingless-type MMTV integration site family, member 9 [K01064]
WNT10B (106836816): protein Wnt-10b [K01357]
WNT10A (106838468): protein Wnt-10a [K01357]
WNT11 (106840396): LOW QUALITY PROTEIN: protein Wnt-11 [K01384]
WNT16 (106829817): protein Wnt-16 [K01558]
APC (106832251): LOW QUALITY PROTEIN: adenomatous polyposis coli protein [K02085]
APC2 (106834222): LOW QUALITY PROTEIN: adenomatous polyposis coli protein 2 [K02085]
CTNNB1 (106828390): catenin beta-1 [K02105]
AXIN1 (106836161): axin-1 isoform X1 [K02157]
FZD2 (106836460): frizzled-2 [K02235]
FZD3 (106832528): frizzled-3 isoform X1 [K02329]
DVL3 (106834527): segment polarity protein dishevelled homolog DVL-3 [K02353]
DVL2 (106844176): segment polarity protein dishevelled homolog DVL-2 isoform X1 [K02353]
DVL1 (106845228): LOW QUALITY PROTEIN: segment polarity protein dishevelled homolog DVL-1 [K02353]
FZD4 (106848251): frizzled-4 [K02354]
FZD8 (106823513): frizzled-8 [K02375]
FZD5 (106828163): LOW QUALITY PROTEIN: frizzled-5 [K02375]
FZD6 (106822374): frizzled-6 [K02376]
FZD1 (106832232): frizzled-1 [K02432]
FZD7 (106843140): frizzled-7 [K02432]
TCF7 (106834657): transcription factor 7 isoform X1 [K02620]
PIK3R3 (106822593): phosphoinositide-3-kinase regulatory subunit alpha/beta/delta [K02649]
PIK3R2 (106824993): LOW QUALITY PROTEIN: phosphatidylinositol 3-kinase regulatory subunit beta [K02649]
PIK3R1 (106840141): phosphatidylinositol 3-kinase regulatory subunit alpha isoform X2 [K02649]
HRAS (106824973): GTPase HRas isoform X1 [K02833]
FZD9 (106837127): LOW QUALITY PROTEIN: frizzled-9 [K02842]
FZD10 (106841840): frizzled-10 [K02842]
GSK3B (106829188): glycogen synthase kinase-3 beta isoform X1 [K03083; EC 2.7.11.26]
WNT1 (106836901): proto-oncogene Wnt-1 [K03209]
FGFR1 (106824659): fibroblast growth factor receptor 1 isoform X6 [K04362; EC 2.7.10.1]
GRB2 (106830292): growth factor receptor-bound protein 2 isoform X1 [K04364]
RAF1 (106829345): RAF proto-oncogene serine/threonine-protein kinase isoform X1 [K04366; EC 2.7.11.1]
106830991: LOW QUALITY PROTEIN: RAF proto-oncogene serine/threonine-protein kinase-like [K04366; EC 2.7.11.1]
MAP2K1 (106840602): dual specificity mitogen-activated protein kinase kinase 1 isoform X1 [K04368; EC 2.7.12.2]
MAP2K2 (106832322): dual specificity mitogen-activated protein kinase kinase 2 [K04369; EC 2.7.12.2]
MAPK3 (106845632): mitogen-activated protein kinase 3 [K04371; EC 2.7.11.24]
MAPK1 (106848262): mitogen-activated protein kinase 1 [K04371; EC 2.7.11.24]
MYC (106824829): myc proto-oncogene protein isoform X3 [K04377]
AXIN2 (106835348): axin-2 isoform X1 [K04385]
MAPK14 (106824547): mitogen-activated protein kinase 14 isoform X1 [K04441; EC 2.7.11.24]
MAPK13 (106824582): mitogen-activated protein kinase 13 isoform X1 [K04441; EC 2.7.11.24]
MAPK12 (106846005): mitogen-activated protein kinase 12 isoform X1 [K04441; EC 2.7.11.24]
MAPK11 (106846006): mitogen-activated protein kinase 11 isoform X1 [K04441; EC 2.7.11.24]
JAK2 (106843620): tyrosine-protein kinase JAK2 isoform X1 [K04447; EC 2.7.10.2]
AKT3 (106835457): RAC-gamma serine/threonine-protein kinase isoform X1 [K04456; EC 2.7.11.1]
AKT1 (106839597): RAC-alpha serine/threonine-protein kinase [K04456; EC 2.7.11.1]
AKT2 (106843289): RAC-beta serine/threonine-protein kinase [K04456; EC 2.7.11.1]
SMAD2 (106831216): mothers against decapentaplegic homolog 2 isoform X1 [K04500]
SMAD4 (106834799): mothers against decapentaplegic homolog 4 [K04501]
BMP4 (106846123): bone morphogenetic protein 4 [K04662]
NODAL (106830651): nodal [K04666]
INHBA (106846029): inhibin beta A chain [K04667]
106844730: LOW QUALITY PROTEIN: left-right determination factor 1-like [K04668]
106844732: left-right determination factor 1-like [K04668]
ACVR2A (106825091): activin receptor type-2A isoform X3 [K04670; EC 2.7.11.30]
BMPR2 (106824062): bone morphogenetic protein receptor type-2 [K04671; EC 2.7.11.30]
BMPR1A (106831366): bone morphogenetic protein receptor type-1A [K04673; EC 2.7.11.30]
ACVR1 (106842688): activin receptor type-1 isoform X1 [K04675; EC 2.7.11.30]
SMAD1 (106829165): mothers against decapentaplegic homolog 1 [K04676]
ID1 (106833710): DNA-binding protein inhibitor ID-1 [K04680]
STAT3 (106826327): signal transducer and activator of transcription 3 isoform X1 [K04692]
LIFR (106824725): leukemia inhibitory factor receptor isoform X1 [K05058]
IL6ST (106843367): interleukin-6 receptor subunit beta isoform X2 [K05060]
IGF1R (106836604): insulin-like growth factor 1 receptor [K05087; EC 2.7.10.1]
FGFR2 (106846935): fibroblast growth factor receptor 2 isoform X6 [K05093; EC 2.7.10.1]
FGFR3 (106830606): fibroblast growth factor receptor 3 isoform X1 [K05094; EC 2.7.10.1]
FGFR4 (106827191): fibroblast growth factor receptor 4 isoform X1 [K05095; EC 2.7.10.1]
LIF (106827204): leukemia inhibitory factor [K05419]
IGF1 (106827264): insulin-like growth factor I isoform X1 [K05459]
KRAS (106825548): GTPase KRas isoform X2 [K07827]
106829397: GTPase KRas [K07827]
NRAS (106835678): GTPase NRas [K07828]
ONECUT1 (106837149): hepatocyte nuclear factor 6 [K08026]
PAX6 (106845264): paired box protein Pax-6 isoform X1 [K08031]
ESRRB (106830942): steroid hormone receptor ERR2 isoform X1 [K08553]
TCF3 (106834175): transcription factor E2-alpha isoform X1 [K09063]
HAND1 (106834917): heart- and neural crest derivatives-expressed protein 1 [K09071]
NEUROG1 (106822976): neurogenin-1 [K09081]
REST (106841687): RE1-silencing transcription factor [K09222]
HOXB1 (106826314): homeobox protein Hox-B1 [K09301]
HOXD1 (106826581): LOW QUALITY PROTEIN: homeobox protein Hox-D1 [K09301]
HOXA1 (106831027): homeobox protein Hox-A1 isoform X1 [K09301]
OTX1 (106828372): homeobox protein OTX1 [K09326]
HESX1 (106848647): homeobox expressed in ES cells 1 [K09354]
POU5F1 (106829125): POU domain, class 5, transcription factor 1 isoform X4 [K09367]
ISL1 (106839902): insulin gene enhancer protein ISL-1 isoform X2 [K09370]
ZFHX3 (106842142): zinc finger homeobox protein 3 isoform X1 [K09378]
NANOG (106837458): homeobox protein NANOG [K10164]
TBX3 (106842207): T-box transcription factor TBX3 isoform X1 [K10177]
RIF1 (106824723): telomere-associated protein RIF1 [K11138]
JAK1 (106838751): tyrosine-protein kinase JAK1 isoform X1 [K11217; EC 2.7.10.2]
JAK3 (106830858): tyrosine-protein kinase JAK3 [K11218; EC 2.7.10.2]
KAT6A (106828951): LOW QUALITY PROTEIN: histone acetyltransferase KAT6A [K11305; EC 2.3.1.48]
SETDB1 (106846522): histone-lysine N-methyltransferase SETDB1 isoform X1 [K11421; EC 2.1.1.366]
BMI1 (106846324): polycomb group RING finger protein 4 [K11459]
106826455: polycomb group RING finger protein 2 [K11460]
PCGF2 (123276298): polycomb group RING finger protein 2 [K11460]
PCGF6 (106838249): polycomb group RING finger protein 6 [K11470]
JARID2 (106836553): protein Jumonji [K11478]
PCGF1 (106823848): polycomb group RING finger protein 1 [K11487]
PCGF3 (106825431): polycomb group RING finger protein 3 [K11488]
PCGF5 (106830033): polycomb group RING finger protein 5 [K11489]
ACVR1B (106835238): activin receptor type-1B isoform X1 [K13567; EC 2.7.11.30]
ACVR1C (106841965): activin receptor type-1C [K13568; EC 2.7.11.30]
BMPR1B (106826733): bone morphogenetic protein receptor type-1B isoform X1 [K13578; EC 2.7.11.30]
ACVR2B (106842858): activin receptor type-2B isoform X1 [K13596; EC 2.7.11.30]
SMARCAD1 (106829527): SWI/SNF-related matrix-associated actin-dependent regulator of chromatin subfamily A containing DEAD/H box 1 [K14439; EC 5.6.2.-]
MEIS1 (106828350): homeobox protein Meis1 isoform X2 [K15613]
SMAD5 (106822999): mothers against decapentaplegic homolog 5 [K16790]
SMAD9 (106844941): mothers against decapentaplegic homolog 9 [K16791]
SOX2 (106829295): transcription factor SOX-2 [K16796]
ID2 (106847486): DNA-binding protein inhibitor ID-2 [K17693]
ID3 (106839982): DNA-binding protein inhibitor ID-3 [K17694]
ID4 (106840994): DNA-binding protein inhibitor ID-4 [K17695]
KLF4 (106826906): LOW QUALITY PROTEIN: Krueppel-like factor 4 [K17846]
MYF5 (106831582): myogenic factor 5 [K18484]
ZIC3 (106823988): zinc finger protein ZIC 3 isoform X1 [K18487]
DLX5 (106842709): homeobox protein DLX-5 [K18489]
ESX1 (106840486): homeobox protein ESX1 [K18491]
LHX5 (106842208): LIM/homeobox protein Lhx5 [K18493]
FGF2 (123284554): fibroblast growth factor 2 [K18497]
DUSP9 (106826652): dual specificity protein phosphatase 9 isoform X1 [K18498; EC 3.1.3.16, 3.1.3.48]
SKIL (106828704): Ski-like protein [K18499]
INHBB (106841822): inhibin beta B chain [K22687]
INHBC (106832997): inhibin beta C chain [K22688]
INHBE (106832998): inhibin beta E chain [K22689]
SMAD3 (106840608): mothers against decapentaplegic homolog 3 isoform X1 [K23605]

The pathway described above: Signaling pathways regulating pluripotency of stem cells - Equus asinus (ass)
KEGG pathway eai04550
Class: Cellular Processes > Cellular community - eukaryotes

Pluripotent stem cells (PSCs) are basic cells with an indefinite self-renewal capacity and the potential to generate all the cell types of the three germinal layers. The types of PSCs known to date include embryonic stem (ES) and induced pluripotent stem (iPS) cells. ES cells are derived from the inner cell mass (ICM) of blastocyst-stage embryos. iPS cells are generated by reprogramming somatic cells back to pluripotent state with defined reprogramming factors, Oct4, Sox2, Klf4 and c-Myc (also known as Yamanaka factors). PSCs including ES cells and iPS cells are categorized into two groups by their morphology, gene expression profile and external signal dependence. Conventional mouse-type ES/iPS cells are called 'naive state' cells. They are mainly maintained under the control of LIF and BMP signaling. On the other hand, human-type ES/iPS cells, which are in need of Activin and FGF signaling, are termed 'primed state'. However, these signaling pathways converge towards the activation of a core transcriptional network that is similar in both groups and involves OCt4, Nanog and Sox2. The three transcription factors and their downstream target genes coordinately promote self-renewal and pluripotency.
